Folate Metabolism in Kamptonema formosum PCC 6407
Subsystem of EMBL GEMs Kamptonema formosum PCC 6407, a genome-scale metabolic model of Kamptonema formosum PCC 6407. It holds 13 reactions and 10 genes.
The model file names no subsystems; reactions are grouped by the subsystem or pathway that their identifiers have in BiGG, VMH, KEGG or MetaCyc, so a group may be only a fragment of its pathway.

1. Formimidoyltransferase cyclodeaminase reversible, EC 4.3.1.4
   2 H+ + 5forthf c => 5,10-Methenyltetrahydrofolate + Ammonium  (cytosol)

2. Methenyltetrahydrofolate cyclohydrolase, EC 3.5.4.9
   H2O + 5,10-Methenyltetrahydrofolate <=> 10-Formyltetrahydrofolate + H+  (cytosol)
   Genes: WP_007356261.1

3. Formyltetrahydrofolate deformylase, EC 3.5.1.10
   10-Formyltetrahydrofolate + H2O => Formate + H+ + 5,6,7,8-Tetrahydrofolate  (cytosol)
   Genes: WP_007357271.1

4. Formimidoyltransferase cyclodeaminase, EC 4.3.1.4
   L-Glutamate + 5forthf c <=> H+ + 5,6,7,8-Tetrahydrofolate + N-Formimidoyl-L-glutamate  (cytosol)

5. Glycine Cleavage System, EC 2.1.2.10
   Glycine + NAD+ + 5,6,7,8-Tetrahydrofolate => CO2 + 5,10-Methylenetetrahydrofolate + NADH + Ammonium  (cytosol)
   Genes: WP_007353639.1 and WP_007353641.1 and WP_007354886.1 and WP_019487125.1

6. Methylenetetrahydrofolate dehydrogenase (NADP), EC 1.5.1.5
   5,10-Methylenetetrahydrofolate + NADP+ <=> 5,10-Methenyltetrahydrofolate + NADPH  (cytosol)
   Genes: WP_007356261.1

7. Tetrahydrofolate aminomethyltransferase, EC 2.1.2.10
   H2O + 5,10-Methenyltetrahydrofolate => 5-Formyltetrahydrofolate + H+  (cytosol)

8. Aminomethyltransferase, EC 2.1.2.10
   5-Formyltetrahydrofolate + H+ => H2O + 5,10-Methenyltetrahydrofolate  (cytosol)
   Genes: WP_007353639.1 or WP_007354859.1

9. 5 formethyltetrahydrofolate cyclo ligase, EC 6.3.3.2
   5-Formyltetrahydrofolate + ATP => ADP + 5,10-Methenyltetrahydrofolate + Phosphate  (cytosol)
   Genes: WP_007354859.1

10. 5 10 methylenetetrahydrofolatereductase  NADPH, EC 1.5.1.20
   2 H+ + 5,10-Methylenetetrahydrofolate + NADPH => 5-Methyltetrahydrofolate + NADP+  (cytosol)
   Genes: WP_007357813.1

11. Glycolaldehyde dehydrogenase, EC 1.2.1.21
   Glycolaldehyde + H2O + NAD+ => Glycolate + 2 H+ + NADH  (cytosol)
   Genes: WP_007358034.1

12. 2-amino-4-hydroxy-6-hydroxymethyldihydropteridine diphosphokinase
   ATP + 2 Amino 4 hydroxy 6 hydroxymethyl 7 8 dihydropteridine => AMP + H+ + 2 Amino 4 hydroxy 6 hydroxymethyl 7 8 dihydropteridine diphosphate  (cytosol)
   Genes: WP_007354093.1

13. Dihydropteroate synthase, EC 2.5.1.15
   4-Aminobenzoate + 2 Amino 4 hydroxy 6 hydroxymethyl 7 8 dihydropteridine diphosphate => Dihydropteroate + Diphosphate  (cytosol)
   Genes: WP_007354093.1

Genes: WP_007354093.1, WP_007353639.1, WP_007354859.1, WP_007357271.1, WP_007358034.1, WP_007353641.1, WP_007354886.1, WP_019487125.1, WP_007356261.1, WP_007357813.1